Regulon: Brast02G079900 targets
Species: Brachypodium stacei
Database: PlantRegMap
Method: promoter motif matches that lie in conserved elements or pass the FunTFBS conservation filter

Targets with a functional binding site (FunTFBS) (37):
Brast01G068300, Brast01G220700, Brast01G228000, Brast01G247400, Brast02G358900, Brast03G029700, Brast03G038500, Brast03G096400, Brast03G135600, Brast03G163700, Brast03G188200, Brast03G218500, Brast03G290700, Brast04G177800, Brast04G192200, Brast04G242000, Brast04G268700, Brast04G268900, Brast04G301800, Brast04G306300, Brast05G090800, Brast05G246500, Brast06G051100, Brast06G088600, Brast06G145800,
Brast07G068200, Brast07G098000, Brast07G144100, Brast08G019200, Brast08G042200, Brast09G039300, Brast09G079500, Brast09G133300, Brast09G189900, Brast10G019700, Brast10G060300, Brast10G109100

Targets with a motif in a conserved element (104):
Brast10G159800, Brast05G179600, Brast07G134200, Brast10G111700, Brast06G127800, Brast03G061200, Brast04G230200, Brast03G238500, Brast02G167100, Brast06G094000, Brast05G164900, Brast02G039000, Brast01G164200, Brast08G071000, Brast10G034500, Brast02G299800, Brast02G135700, Brast02G386600, Brast02G313700, Brast05G002000, Brast10G125600, Brast02G082900, Brast08G119400, Brast01G061400, Brast06G235100,
Brast01G036200, Brast01G359600, Brast03G310300, Brast02G169700, Brast05G218300, Brast06G146800, Brast09G270800, Brast04G340000, Brast01G311400, Brast02G352200, Brast05G005100, Brast03G158700, Brast01G355300, Brast05G266800, Brast06G214000, Brast01G378600, Brast07G118500, Brast03G199500, Brast05G094500, Brast01G265300, Brast09G136100, Brast04G286300, Brast03G206200, Brast02G301700, Brast02G033400,
Brast07G229600, Brast01G141600, Brast05G155800, Brast09G108800, Brast08G246700, Brast08G230800, Brast04G017400, Brast03G191700, Brast10G192100, Brast03G023100, Brast01G394400, Brast03G161800, Brast09G136700, Brast02G136500, Brast01G386600, Brast02G287700, Brast04G263100, Brast01G175000, Brast01G331000, Brast01G306200, Brast01G105400, Brast07G217500, Brast08G126500, Brast01G143000, Brast05G005300,
Brast01G362900, Brast03G033900, Brast02G081500, Brast09G104800, Brast05G034500, Brast10G057000, Brast01G148900, Brast09G157200, Brast01G178500, Brast08G022800, Brast01G125000, Brast02G165900, Brast07G097900, Brast01G035900, Brast01G175100, Brast01G166900, Brast09G159000, Brast05G158800, Brast01G102200, Brast04G217000, Brast02G105400, Brast01G258900, Brast04G101800, Brast01G096100, Brast06G183600,
Brast09G034600, Brast10G025500, Brast01G197800, Brast03G171100
